Bile acid biosynthesis in Muntiacus muntjak

Class: Lipid metabolism. Proteins placed by automatic annotation (unreviewed entries).

Other members. Genes: FD754_000362 (A0A5N3W767)
